Adenosylcobalamin biosynthesis in Actinacidiphila reveromycinica

Class: Cofactor biosynthesis. Proteins placed by automatic annotation (unreviewed entries).

Sub-pathway: cob(II)yrinate a,c-diamide from precorrin-2 (aerobic route)
Step 9 of 10: hydrogenobyrinic acid a,c-diamide synthase (glutamine-hydrolyzing) (EC 6.3.5.9). Genes: cobB (RVR_1931, A0A7U3UQ05)
  hydrogenobyrinate + 2 L-glutamine + 2 ATP + 2 H2O = hydrogenobyrinate a,c-diamide + 2 L-glutamate + 2 ADP + 2 phosphate + 2 H(+) [RHEA:12544]

Sub-pathway: adenosylcobalamin from cob(II)yrinate a,c-diamide
Step 2 of 7: corrinoid adenosyltransferase (EC 2.5.1.17). Genes: RVR_7197 (A0A7U3UWT5)
  2 cob(II)alamin + reduced [electron-transfer flavoprotein] + 2 ATP = 2 adenosylcob(III)alamin + 2 triphosphate + oxidized [electron-transfer flavoprotein] + 3 H(+) [RHEA:28671]
  2 cob(II)yrinate a,c diamide + reduced [electron-transfer flavoprotein] + 2 ATP = 2 adenosylcob(III)yrinate a,c-diamide + 2 triphosphate + oxidized [electron-transfer flavoprotein] + 3 H(+) [RHEA:11528]
Step 5 of 7: adenosylcobinamide-phosphate guanylyltransferase (EC 2.7.7.62); adenosylcobinamide kinase (EC 2.7.1.156). Genes: RVR_2332 (A0A7U3VMP5)
  adenosylcob(III)inamide phosphate + GTP + H(+) = adenosylcob(III)inamide-GDP + diphosphate [RHEA:22712]
  adenosylcob(III)inamide + ATP = adenosylcob(III)inamide phosphate + ADP + H(+) [RHEA:15769]
  adenosylcob(III)inamide + GTP = adenosylcob(III)inamide phosphate + GDP + H(+) [RHEA:15765]
Step 7 of 7: adenosylcobinamide-GDP ribazoletransferase (EC 2.7.8.26). Genes: cobS (RVR_2351, A0A7U3UQL9)
  alpha-ribazole 5'-phosphate + adenosylcob(III)inamide-GDP = adenosylcob(III)alamin 5'-phosphate + GMP + H(+) [RHEA:23560]
  alpha-ribazole + adenosylcob(III)inamide-GDP = adenosylcob(III)alamin + GMP + H(+) [RHEA:16049]

Not placed at a step:
Other members. Genes: cobD (RVR_1925, A0A7U3UPY3), RVR_4785 (A0A7U3UTL7), RVR_4786 (A0A7U3UTP7), RVR_4783 (A0A7U3UTY0), RVR_1198 (A0A7U3VM01), cobQ (RVR_1926, A0A7U3VMG8), RVR_4782 (A0A7U3VPC1), RVR_4787 (A0A7U3VPD7)
